Organism: Arabidopsis halleri
Source: PlantRegMap
Method: promoter scan with the factor's binding motif, no further support

Genes with the motif in their promoter (188):
Araha.0490s0002, Araha.0503s0005, Araha.0550s0028, Araha.0550s0038, Araha.0550s0045, Araha.0602s0002, Araha.0602s0003, Araha.0656s0012, Araha.0732s0001, Araha.0746s0007, Araha.0858s0009, Araha.0898s0003, Araha.0971s0002, Araha.10415s0003, Araha.10461s0002, Araha.10463s0007, Araha.1048s0002, Araha.10763s0002, Araha.1084s0056, Araha.10862s0002, Araha.10973s0011, Araha.11010s0007, Araha.1128s0002, Araha.1138s0018, Araha.11658s0004,
Araha.11713s0001, Araha.11917s0004, Araha.12073s0012, Araha.12200s0003, Araha.12227s0003, Araha.12289s0003, Araha.12544s0005, Araha.12632s0012, Araha.12632s0025, Araha.12776s0004, Araha.12776s0007, Araha.12776s0008, Araha.12776s0012, Araha.12795s0010, Araha.12913s0005, Araha.1298s0009, Araha.1304s0014, Araha.13412s0002, Araha.13488s0001, Araha.13672s0010, Araha.13672s0012, Araha.13672s0013, Araha.13920s0015, Araha.1403s0012, Araha.1407s0025,
Araha.1407s0032, Araha.14169s0008, Araha.14249s0001, Araha.14376s0008, Araha.1448s0007, Araha.14540s0007, Araha.14770s0001, Araha.14782s0002, Araha.14972s0003, Araha.15034s0001, Araha.1503s0013, Araha.1503s0014, Araha.15162s0001, Araha.1545s0005, Araha.15626s0004, Araha.15784s0001, Araha.1578s0018, Araha.15805s0011, Araha.15805s0012, Araha.1654s0002, Araha.17156s0002, Araha.17616s0001, Araha.17879s0005, Araha.1819s0001, Araha.1835s0012,
Araha.18504s0002, Araha.18545s0005, Araha.18939s0002, Araha.1893s0007, Araha.19350s0011, Araha.19449s0011, Araha.20405s0006, Araha.20565s0005, Araha.21010s0001, Araha.2133s0005, Araha.22085s0005, Araha.23368s0001, Araha.23368s0027, Araha.23532s0001, Araha.23533s0002, Araha.23607s0002, Araha.23607s0003, Araha.23880s0001, Araha.2449s0002, Araha.24635s0004, Araha.2479s0002, Araha.24922s0002, Araha.2506s0018, Araha.25108s0001, Araha.25491s0002,
Araha.25896s0002, Araha.26432s0001, Araha.27096s0002, Araha.2717s0004, Araha.29128s0005, Araha.29546s0007, Araha.30488s0001, Araha.30488s0002, Araha.3093s0014, Araha.3093s0026, Araha.3134s0003, Araha.31655s0001, Araha.3199s0021, Araha.32978s0001, Araha.33049s0014, Araha.33392s0004, Araha.3365s0025, Araha.35000s0001, Araha.3550s0001, Araha.35914s0003, Araha.35963s0001, Araha.35994s0001, Araha.3644s0002, Araha.36593s0002, Araha.36759s0001,
Araha.37005s0001, Araha.3726s0001, Araha.3727s0002, Araha.37462s0002, Araha.38578s0001, Araha.3859s0004, Araha.3869s0003, Araha.39277s0001, Araha.39614s0001, Araha.40071s0003, Araha.4056s0018, Araha.4092s0005, Araha.4092s0006, Araha.43003s0003, Araha.4378s0005, Araha.4425s0008, Araha.4425s0010, Araha.4530s0003, Araha.46031s0001, Araha.4647s0015, Araha.48127s0001, Araha.48303s0001, Araha.5002s0002, Araha.5092s0002, Araha.51704s0004,
Araha.53451s0002, Araha.53482s0002, Araha.5421s0011, Araha.5534s0013, Araha.55507s0002, Araha.5821s0013, Araha.5832s0003, Araha.5910s0001, Araha.6004s0005, Araha.6032s0008, Araha.6051s0002, Araha.6251s0001, Araha.63101s0004, Araha.63485s0001, Araha.66529s0001, Araha.6655s0001, Araha.66739s0001, Araha.6699s0008, Araha.6699s0016, Araha.6847s0003, Araha.7406s0002, Araha.7513s0003, Araha.7513s0005, Araha.7528s0002, Araha.7622s0001,
Araha.8175s0010, Araha.8600s0005, Araha.8600s0006, Araha.8674s0016, Araha.8674s0017, Araha.8689s0016, Araha.8824s0002, Araha.9346s0001, Araha.9535s0001, Araha.9569s0004, Araha.9570s0012, Araha.9736s0001, Araha.9875s0001

Regulon: Araha.54172s0002 targets
